L-arabinose degradation via L-ribulose in Levilactobacillus parabrevis ATCC 53295

Class: Carbohydrate degradation. Proteins placed by automatic annotation (unreviewed entries).

Sub-pathway: D-xylulose 5-phosphate from L-arabinose (bacterial route)
Step 1 of 3: L-arabinose isomerase (EC 5.3.1.4). Genes: araA (FD07_GL000857, A0A0R1GY47)
  beta-L-arabinopyranose = L-ribulose [RHEA:14821]
